Pathway: Viral life cycle - HIV-1 - Polyodon spathula (Mississippi paddlefish)
KEGG pathway pspa03250
Organism: Polyodon spathula (Mississippi paddlefish) (Eukaryotes > Animals > Fishes > other Actinopterygii)
Genes are placed on KEGG's reference pathway by orthology. The organism may not use every step.
Class: Genetic Information Processing > Information processing in viruses

## Interactions and regulation (reference wiring, genes placed by orthology)
  Key: -> activation, -| inhibition, => induced expression, =| repressed expression, --- binding, -+- dissociation, ..> indirect effect, -/- lost interaction, ... state change.
  121297402 [RAN]/121300303 [RAN]/121302216 [RAN] --- 121316138 [XPO1]/121317267 [XPO1]
  121303587 [CDK9]/121303630 [CDK9] phosphorylates nelfb/nelfcd/121307807 [TH1L] and supt4h1/121303766 [SUPT5H]/121304931 [SUPT5H]

## Genes
  121304121: furin-1-like [K01349; EC 3.4.21.75]
  121304423: furin-like [K01349; EC 3.4.21.75]
  121309276: furin-like [K01349; EC 3.4.21.75]
  121303587: cyclin-dependent kinase 9 [K02211; EC 2.7.11.22, 2.7.11.23]
  121303630: cyclin-dependent kinase 9 [K02211; EC 2.7.11.22, 2.7.11.23]
  121302167: peptidyl-prolyl cis-trans isomerase-like [K03767; EC 5.2.1.8]
  121303112: peptidyl-prolyl cis-trans isomerase-like [K03767; EC 5.2.1.8]
  121322314: C-X-C chemokine receptor type 4-like [K04189]
  121323684: C-X-C chemokine receptor type 4-like [K04189]
  121300700: CREB-binding protein-like isoform X1 [K04498; EC 2.3.1.48]
  121301211: CREB-binding protein-like [K04498; EC 2.3.1.48]
  121306077: LOW QUALITY PROTEIN: histone acetyltransferase p300-like [K04498; EC 2.3.1.48]
  121331048: CREB-binding protein-like isoform X1 [K04498; EC 2.3.1.48]
  121301715: histone acetyltransferase KAT2A isoform X1 [K06062; EC 2.3.1.48]
  121315138: histone acetyltransferase KAT2B-like isoform X1 [K06062; EC 2.3.1.48]
  121324061: histone acetyltransferase KAT2A-like isoform X1 [K06062; EC 2.3.1.48]
  121326046: T-cell surface glycoprotein CD4 [K06454]
  121297402: GTP-binding nuclear protein Ran [K07936]
  121300303: GTP-binding nuclear protein Ran [K07936]
  121302216: GTP-binding nuclear protein Ran isoform X1 [K07936]
  pin1 (121304516): peptidyl-prolyl cis-trans isomerase NIMA-interacting 1 [K09578; EC 5.2.1.8]
  121294794: microtubule-associated protein 1A-like [K10429]
  121299353: microtubule-associated protein 1B-like [K10429]
  121301149: microtubule-associated protein 1B-like [K10429]
  map1sa (121301203): electromotor neuron-associated protein 1 [K10429]
  121305594: microtubule-associated protein 1B-like [K10429]
  121313324: microtubule-associated protein 1B-like [K10429]
  121297308: SWI/SNF-related matrix-associated actin-dependent regulator of chromatin subfamily B member 1-A [K11648]
  121299564: SWI/SNF-related matrix-associated actin-dependent regulator of chromatin subfamily B member 1-like [K11648]
  121320680: E3 SUMO-protein ligase RanBP2-like isoform X1 [K12172; EC 2.3.2.-]
  121327463: ranBP2-like and GRIP domain-containing protein 4 isoform X1 [K12172; EC 2.3.2.-]
  121295368: hepatocyte growth factor-regulated tyrosine kinase substrate-like isoform X1 [K12182]
  121296392: vacuolar protein sorting-associated protein 4A [K12196]
  121313101: vacuolar protein sorting-associated protein 4B [K12196]
  121314581: vacuolar protein sorting-associated protein 4B-like [K12196]
  121325468: vacuolar protein sorting-associated protein 4A-like isoform X1 [K12196]
  121314712: programmed cell death 6-interacting protein-like isoform X1 [K12200]
  121316138: exportin-1 [K14290]
  121317267: exportin-1-like [K14290]
  121313348: nuclear pore complex protein Nup153-like isoform X1 [K14296]
  nup153 (121314819): nuclear pore complex protein Nup153 [K14296]
  121294968: uncharacterized protein LOC121294968 [K14398]
  121320078: LOW QUALITY PROTEIN: cleavage and polyadenylation specificity factor subunit 6-like [K14398]
  121330091: cleavage and polyadenylation specificity factor subunit 7-like [K14398]
  121302679: interferon-induced GTP-binding protein Mx [K14754]
  supt4h1 (121308559): transcription elongation factor SPT4 [K15171]
  121303766: transcription elongation factor SPT5-like [K15172]
  121304931: LOW QUALITY PROTEIN: transcription elongation factor SPT5-like [K15172]
  nelfb (121309601): negative elongation factor B [K15180]
  121307807: negative elongation factor C/D [K15181]
  nelfcd (121319450): negative elongation factor C/D [K15181]
  121294712: RNA polymerase II elongation factor ELL2-like isoform X1 [K15183]
  121299145: RNA polymerase II elongation factor ELL2-like isoform X1 [K15183]
  121300531: RNA polymerase II elongation factor ELL-like [K15183]
  121301280: RNA polymerase II elongation factor ELL-like [K15183]
  121305822: RNA polymerase II elongation factor ELL2-like [K15183]
  ell2 (121313219): RNA polymerase II elongation factor ELL2 [K15183]
  mllt3 (121296279): protein AF-9 [K15187]
  121300839: protein ENL-like [K15187]
  121301413: protein ENL-like [K15187]
  121322061: protein AF-9-like isoform X1 [K15187]
  121297931: protein bicaudal D homolog 2-like isoform X1 [K18739]
  121305370: protein bicaudal D homolog 2-like [K18739]
  121318605: protein bicaudal D homolog 1-like [K18739]
  121319546: protein bicaudal D homolog 1-like isoform X1 [K18739]
  121328503: protein bicaudal D homolog 2-like isoform X1 [K18739]
  121328893: protein bicaudal D homolog 2-like [K18739]
  121320895: C->U-editing enzyme APOBEC-1-like [K18750; EC 3.5.4.-]
  samhd1a (121298479): deoxynucleoside triphosphate triphosphohydrolase SAMHD1 [K22544; EC 3.1.5.-]
  121307874: deoxynucleoside triphosphate triphosphohydrolase SAMHD1-like [K22544; EC 3.1.5.-]
  121320222: deoxynucleoside triphosphate triphosphohydrolase SAMHD1-like [K22544; EC 3.1.5.-]
  121295021: PC4 and SFRS1-interacting protein-like [K25057]
  121323141: PC4 and SFRS1-interacting protein-like [K25057]
  121297890: serine incorporator 3 [K25661]
  fez1 (121309479): fasciculation and elongation protein zeta-1 [K25663]
